Organism: Schrenkiella parvula
Source: MapMan bin assignment (PLAZA 5.0)

Genes assigned to this bin (1):
- Sp3g11040

MapMan bin: Nutrient uptake > metal homeostasis > iron > chelation-based strategy uptake > iron-mobilizing coumarin biosynthesis > scopoletin 8-hydroxylase
Identifier: 25.4.2.2.3.2
Parent bin: Nutrient uptake > metal homeostasis > iron > chelation-based strategy uptake > iron-mobilizing coumarin biosynthesis
